EMBL GEMs Microvirga vignae BR3299: Glycolysis / Gluconeogenesis
Organism: Microvirga vignae BR3299
18 reactions and 29 genes.
The model file names no subsystems; reactions are grouped by the subsystem or pathway that their identifiers have in BiGG, VMH, KEGG or MetaCyc, so a group may be only a fragment of its pathway.

1. Alcohol dehydrogenase (ethanol, NADP) (ALCD2y), EC 1.1.1.1, 1.1.1.184, 1.1.1.2
   Ethanol + NADP+ <-> Acetaldehyde + H+ + NADPH  (cytosol)
   Genes: WP_047187577.1 or WP_047189058.1

2. Enolase (ENO), EC 4.2.1.11
   D-Glycerate 2-phosphate <-> H2O + Phosphoenolpyruvate  (cytosol)
   Genes: WP_047187228.1

3. Pyruvate kinase (PYK), EC 2.7.1.40
   ADP + H+ + Phosphoenolpyruvate -> ATP + Pyruvate  (cytosol)
   Genes: WP_047191626.1 or WP_047192074.1

4. Fructose-bisphosphate aldolase (FBA), EC 4.1.2.13
   D-Fructose 1,6-bisphosphate <-> Dihydroxyacetone phosphate + Glyceraldehyde 3-phosphate  (cytosol)
   Genes: WP_047189203.1 or WP_047190984.1

5. Triose-phosphate isomerase (TPI), EC 5.3.1.1
   Dihydroxyacetone phosphate <-> Glyceraldehyde 3-phosphate  (cytosol)
   Genes: WP_047187219.1 or WP_047189202.1

6. Glyceraldehyde-3-phosphate dehydrogenase (GAPD), EC 1.2.1.59
   Glyceraldehyde 3-phosphate + NAD+ + Phosphate <-> 3-Phospho-D-glyceroyl phosphate + H+ + NADH  (cytosol)
   Genes: WP_047189201.1

7. Phosphoglycerate kinase (PGK), EC 2.7.2.3
   3-Phospho-D-glycerate + ATP <-> 3-Phospho-D-glyceroyl phosphate + ADP  (cytosol)
   Genes: WP_047189202.1

8. Fructose-bisphosphatase (FBP), EC 3.1.3.11
   D-Fructose 1,6-bisphosphate + H2O -> D-Fructose 6-phosphate + Phosphate  (cytosol)
   Genes: WP_047189845.1 or WP_047190695.1

9. Glucose-6-phosphate isomerase (PGI), EC 5.3.1.9
   D-Glucose 6-phosphate <-> D-Fructose 6-phosphate  (cytosol)
   Genes: WP_047190684.1 or WP_047190989.1

10. Glycine-cleavage complex (GCCc), EC 1.8.1.4
   NAD+ + Dihydrolipolprotein -> H+ + NADH + Lipoylprotein  (cytosol)
   Genes: WP_047192977.1

11. Hexokinase (D-glucose:ATP) (HEX1), EC 2.7.1.2
   ATP + D-Glucose -> ADP + D-Glucose 6-phosphate + H+  (cytosol)
   Genes: WP_047187788.1 or WP_047188147.1 or WP_047192231.1

12. PEPCK re (PEPCK_re), EC 4.1.1.32
   GTP + Oxaloacetate -> CO2 + GDP + Phosphoenolpyruvate  (cytosol)
   Genes: WP_047188236.1

13. Phosphoglycerate mutase (PGM), EC 5.4.2.12
   D-Glycerate 2-phosphate <-> 3-Phospho-D-glycerate  (cytosol)
   Genes: WP_047187316.1 or WP_047187567.1 or WP_047188932.1 or WP_047190338.1

14. 1,4-alpha-glucan branching enzyme (glycogen -> bglycogen) (GLBRAN2), EC 2.4.1.18
   Glycogen -> Branching glycogen  (cytosol)
   Genes: WP_047190417.1

15. Glycogen debranching enzyme (bglycogen -> glycogen) (GLDBRAN2), EC 2.4.1.18
   Branching glycogen -> Glycogen  (cytosol)
   Genes: WP_047190416.1

16. Glycogen phosphorylase (GLCP)
   Glycogen + Phosphate -> D-Glucose 1-phosphate  (cytosol)
   Genes: WP_047189928.1 or WP_047190417.1

17. Glucose-1-phosphate adenylyltransferase (GLGC), EC 2.7.7.27
   ATP + D-Glucose 1-phosphate + H+ -> ADPglucose + Diphosphate  (cytosol)
   Genes: WP_047191927.1 or WP_084731366.1

18. Glycogen synthase (ADPGlc) (GLCS1), EC 2.4.1.21
   ADPglucose -> ADP + Glycogen + H+  (cytosol)
   Genes: WP_047190415.1